Jasmonic acid biosynthesis

Organism: Medicago truncatula
Source: Plant Reactome R-MTR-1119332; GO: jasmonic acid biosynthetic process (GO:0009695)

Inferred computationally, by protein orthology, from the curated rice pathway; names of forms and residue numbers follow that pathway's proteins.

Parent pathway: Hormone signaling, transport, and metabolism

Steps in order:

Reaction 1: Allene-oxide cyclase
12,13(S)-epoxylinolenate → 12-oxo-cis-10,15-phytodienoate
Location: cytosol
Enzyme or catalyst: Homologues of allene oxide cyclase 4 (LOC_OS03G32314.1), allene-oxide cyclase activity (EC 5.3.99.6)
Where:
  12,13(S)-epoxylinolenate = (9Z,13S,15Z)-12,13-epoxyoctadeca-9,11,15-trienoic acid
  12-oxo-cis-10,15-phytodienoate = (15Z)-12-oxophyto-10,15-dienoic acid
  Homologues of allene oxide cyclase 4 (LOC_OS03G32314.1) = any of LOC25499834, LOC25492710, LOC25495598, LOC25495597
Leads to: step 2

Reaction 2: 12-oxophytodienoate reductase
NADPH + 12-oxo-cis-10,15-phytodienoate + H+ → NADP+ + 3-oxo-2-(cis-2'-pentenyl)-cyclopentane-1-octanoate
Location: cytosol
Enzyme or catalyst: LOC25494180, 12-oxophytodienoate reductase activity (EC 1.3.1.42)
Where:
  3-oxo-2-(cis-2'-pentenyl)-cyclopentane-1-octanoate = 8-[(1R,2R)-3-oxo-2-{(Z)-pent-2-en-1-yl}cyclopentyl]octanoic acid

Reaction 3: a phosphatidylcholine+H2O->a 1-acyl-2-lyso-glycerophosphocholine+linolenate
PC + H2O → 1-acylglycerophosphocholine + ALA
Location: cytosol
Enzyme or catalyst: Homologues of phospholipase A2 (LOC_OS03G50030.1), A2-type glycerophospholipase activity (EC 3.1.1.4)
Where:
  PC = 1,2-diacyl-sn-glycero-3-phosphocholine
  ALA = alpha-linolenic acid
  Homologues of phospholipase A2 (LOC_OS03G50030.1) = any of LOC11436521, LOC11442179
Leads to: step 4

Reaction 4: O2+linolenate->13-HPOT
ALA + O2 → 13-HPOT
Location: cytosol
Enzyme or catalyst: Linoleate 13S-lipoxygenase., linoleate 13S-lipoxygenase activity (EC 1.13.11.12)
Where:
  13-HPOT = (9Z,11E,13S,15Z)-13-hydroperoxyoctadeca-9,11,15-trienoic acid
  Linoleate 13S-lipoxygenase. = any of Homologues of lipoxygenase protein (LOC_OS03G08220.1), gene23546
  Homologues of lipoxygenase protein (LOC_OS03G08220.1) = any of LOC11430427, LOC25493161

Genes (10): LOC11430427, LOC11436521, LOC11442179, LOC25492710, LOC25493161, LOC25494180, LOC25495597, LOC25495598, LOC25499834, gene23546